signalling > receptor kinases > RKF3 like;protein
Chlamydomonas reinhardtii, MapMan bin assignment (MapMan 3, JGI v5.5)

Parent bin: signalling > receptor kinases
Child terms with annotated genes: signalling > receptor kinases > RKF3 like;protein > postranslational modification (1)

signalling > receptor kinases > RKF3 like;protein > postranslational modification (1):
CHLRE_12g545950v5
